# Glutathione metabolism - Humibacter ginsenosidimutans
KEGG pathway huw00480
Organism: Humibacter ginsenosidimutans (Prokaryotes > Bacteria > Actinomycetota > Humibacter)
Genes are placed on KEGG's reference pathway by orthology. The organism may not use every step.
Only part of this genome's gene assignments is listed here.
Class: Metabolism > Metabolism of other amino acids

Reactions:
* 5-Oxoproline => L-Glutamate. ATP + 5-Oxoproline + 2 H2O <=> ADP + Orthophosphate + L-Glutamate (R00251, EC 3.5.2.9). Catalysed by 5-oxoprolinase (ATP-hydrolysing) subunit A: FPZ11_09905.
* Glutathione => Glutathione disulfide. Hydrogen peroxide + 2 Glutathione <=> Glutathione disulfide + 2 H2O (R00274, EC 1.11.1.9). Catalysed by glutathione peroxidase: FPZ11_07040.
* Glutathione => Cys-Gly + L-Glutamate. Glutathione + H2O <=> Cys-Gly + L-Glutamate (R00494, EC 3.4.19.13). Catalysed by gamma-glutamyltranspeptidase / glutathione hydrolase: FPZ11_06445.
* Cys-Gly => Glycine + L-Cysteine. Cys-Gly + H2O <=> L-Cysteine + Glycine (R00899, EC 3.4.11.1, 3.4.11.2). Catalysed by leucyl aminopeptidase: FPZ11_03010; aminopeptidase N: pepN (FPZ11_03855), pepN (FPZ11_18595).
* Glutathione + L-Amino acid => (5-L-Glutamyl)-L-amino acid + Cys-Gly. Glutathione + L-Amino acid <=> Cys-Gly + (5-L-Glutamyl)-L-amino acid (R01262, EC 2.3.2.2). Catalysed by gamma-glutamyltranspeptidase / glutathione hydrolase: FPZ11_06445.
* R-S-Glutathione => R-S-Cysteinylglycine + L-Glutamate. R-S-Glutathione + H2O <=> R-S-Cysteinylglycine + L-Glutamate (R03916, EC 2.3.2.2). Catalysed by gamma-glutamyltranspeptidase / glutathione hydrolase: FPZ11_06445.
* R-S-Cysteinylglycine => S-Substituted L-cysteine + Glycine. R-S-Cysteinylglycine + H2O <=> S-Substituted L-cysteine + Glycine (R04951, EC 3.4.11.1, 3.4.11.2). Catalysed by leucyl aminopeptidase: FPZ11_03010; aminopeptidase N: pepN.
* NADP+ => NADPH. Isocitrate + NADP+ <=> 2-Oxoglutarate + CO2 + NADPH + H+ (R00267, EC 1.1.1.42). Catalysed by isocitrate dehydrogenase: FPZ11_08865.
* NADP+ => NADPH. 6-Phospho-D-gluconate + NADP+ <=> D-Ribulose 5-phosphate + CO2 + NADPH + H+ (R01528, EC 1.1.1.44). Catalysed by 6-phosphogluconate dehydrogenase: gndA (FPZ11_06620), gnd (FPZ11_12905).
* NADP+ => NADPH. beta-D-Glucose 6-phosphate + NADP+ <=> D-Glucono-1,5-lactone 6-phosphate + NADPH + H+ (R02736, EC 1.1.1.363, 1.1.1.49). Catalysed by glucose-6-phosphate 1-dehydrogenase: FPZ11_02260, FPZ11_05130.
